# Chromatin organisation > nucleosome remodeling > SWI/SNF chromatin remodeling complexes > BAF-type modules > component BRD

Organism: Citrus clementina
Source: MapMan bin assignment (PLAZA 5.0)

Genes assigned to this bin (3):
- LOC18035168 (uncharacterized LOC18035168)
- LOC18042382 (uncharacterized LOC18042382)
- LOC18054595 (uncharacterized LOC18054595)

Identifier: 12.4.1.2.2
Parent bin: Chromatin organisation > nucleosome remodeling > SWI/SNF chromatin remodeling complexes > BAF-type modules
